# Lysine degradation - Bergeyella cardium
KEGG pathway bcad00310
Organism: Bergeyella cardium (Prokaryotes > Bacteria > Bacteroidota > Bergeyella)
Genes are placed on KEGG's reference pathway by orthology. The organism may not use every step.
Class: Metabolism > Amino acid metabolism

[Reactions]
5-Oxopentanoate <=> Glutarate. 5-Oxopentanoate + NAD+ + H2O <=> Glutarate + NADH + H+ (R02401, EC 1.2.1.20). Catalysed by succinate-semialdehyde dehydrogenase / glutarate-semialdehyde dehydrogenase: DBX24_03310.
Acetoacetyl-CoA => Acetyl-CoA. 2 Acetyl-CoA <=> CoA + Acetoacetyl-CoA (R00238, EC 2.3.1.9). Catalysed by acetyl-CoA C-acetyltransferase: DBX24_07145.
[Dihydrolipoyllysine-residue succinyltransferase] S-glutaryldihydrolipoyllysine => Glutaryl-CoA. Glutaryl-CoA + Enzyme N6-(dihydrolipoyl)lysine <=> CoA + [Dihydrolipoyllysine-residue succinyltransferase] S-glutaryldihydrolipoyllysine (R02571, EC 2.3.1.61). Catalysed by 2-oxoglutarate dehydrogenase E2 component (dihydrolipoamide succinyltransferase): odhB (DBX24_01790), DBX24_07430.
Enzyme N6-(dihydrolipoyl)lysine => Enzyme N6-(lipoyl)lysine. Enzyme N6-(dihydrolipoyl)lysine + NAD+ <=> Enzyme N6-(lipoyl)lysine + NADH + H+ (R07618, EC 1.8.1.4). Catalysed by dihydrolipoyl dehydrogenase: lpdA (DBX24_02130), lpdA (DBX24_07740).
